L-histidine degradation into L-glutamate in Paraburkholderia fynbosensis

Class: Amino-acid degradation. Proteins placed by automatic annotation (unreviewed entries).

Sub-pathway: N-formimidoyl-L-glutamate from L-histidine
Step 1 of 3: histidine ammonia-lyase (EC 4.3.1.3). Genes: hutH_1 (LMG27177_00510, A0A6J5FEI2)
  L-histidine = trans-urocanate + NH4(+) [RHEA:21232]
Step 2 of 3: urocanate hydratase (EC 4.2.1.49). Genes: hutU (LMG27177_00508, A0A6J5FDS4)
  4-imidazolone-5-propanoate = trans-urocanate + H2O [RHEA:13101]
Step 3 of 3: imidazolonepropionase (EC 3.5.2.7). Genes: hutI_1 (LMG27177_00506, A0A6J5FGS4)
  4-imidazolone-5-propanoate + H2O = N-formimidoyl-L-glutamate [RHEA:23660]

Sub-pathway: L-glutamate from N-formimidoyl-L-glutamate (hydrolase route)
Step 1 of 1: formimidoylglutamase (EC 3.5.3.8). Genes: hutG (LMG27177_01607, A0A6J5FPS5)
  N-formimidoyl-L-glutamate + H2O = formamide + L-glutamate [RHEA:22492]
